Organism: Thiospirochaeta perfilievii P, genome GCF_008329945.1 (Spirochaetota); 2 of 2 orthologous groups of one pathway present.

- AsnA, Asparagine synthetase A (COG2502; EC 6.3.1.1): EW093_RS01625 (WP_149566714.1, 346 aa)
- AsnB, Asparagine synthetase B (glutamine-hydrolyzing) (COG0367; EC 6.3.5.4): EW093_RS02995 (WP_149566967.1, 552 aa)

Pathway or system: Asparagine biosynthesis.
